Inorganic Ion Transport and Metabolism in Sphingomonas soli NBRC 100801
Subsystem of EMBL GEMs Sphingomonas soli NBRC 100801, a genome-scale metabolic model of Sphingomonas soli NBRC 100801. It holds 25 reactions and 20 genes.
The model file names no subsystems; reactions are grouped by the subsystem or pathway that their identifiers have in BiGG, VMH, KEGG or MetaCyc, so a group may be only a fragment of its pathway.

- Arsenate + 2 Reduced glutathione => Arsenite + Oxidized glutathione + H2O in the cytosol. Arsenate reductase (EC 1.20.4.1), encoded by WP_066796977.1.
- Calcium [cytosol] + Sodium [periplasm] <=> Sodium [cytosol] + Calcium [periplasm]. Calcium / sodium antiporter (1:1), no gene assigned.
- H+ [cytosol] + 2 Chloride [periplasm] => 2 Chloride [cytosol] + H+ [periplasm]. Chloride transport out via proton antiport (2:1) (periplasm), no gene assigned.
- Co2+ [cytosol] + H+ [periplasm] => H+ [cytosol] + Co2+ [periplasm]. Cobalt (Co+2) transport out via proton antiport (periplasm), encoded by WP_066797326.1 or WP_066799861.1 or WP_083942967.1.
- Reduced FMN + Methanesulfonate + O2 => Formaldehyde + FMN + H+ + H2O + Sulfite in the cytosol. FMNH2-dependent monooxygenase (methanesulfonate) (EC 1.14.14.5), encoded by WP_083943099.1.
- ATP [cytosol] + H2O [cytosol] + Fe-enterobactin [periplasm] => ADP [cytosol] + Fe-enterobactin [cytosol] + H+ [cytosol] + Phosphate [cytosol]. Fe-enterobactin transport via ABC system (periplasm) (EC 3.6.3.34), no gene assigned.
- 2 Fe-enterobactin + Reduced FMN => 2 Enterochelin + 2 Fe2+ + FMN + 2 H+ in the cytosol. Fe-enterobactin reduction (Fe(III)-unloading), no gene assigned.
- Fe2+ [cytosol] + H+ [periplasm] => H+ [cytosol] + Fe2+ [periplasm]. Iron (Fe+2) transport out via proton antiport (periplasm), encoded by WP_066799861.1.
- ATP [cytosol] + H2O [cytosol] + Fe2+ [periplasm] => ADP [cytosol] + Fe2+ [cytosol] + H+ [cytosol] + Phosphate [cytosol]. Iron (II) transport via ABC system (periplasm), encoded by WP_066796422.1 or WP_083942984.1.
- Enterochelin [periplasm] + H+ [periplasm] => H+ [cytosol] + Enterochelin [extracellular space]. Enterochelin transport (secretion periplasm), encoded by WP_066794964.1.
- Mn2+ [cytosol] + H+ [periplasm] => H+ [cytosol] + Mn2+ [periplasm]. Manganese (Mn+2) transport out via proton antiport (periplasm), encoded by WP_066797326.1 or WP_066799861.1 or WP_083942967.1.
- ATP [cytosol] + H2O [cytosol] + Molybdate [periplasm] => ADP [cytosol] + H+ [cytosol] + Molybdate [cytosol] + Phosphate [cytosol]. Molybdate transport via ABC system (periplasm) (EC 3.6.3.29), encoded by WP_066800648.1 and WP_066800651.1 and WP_083943163.1.
- Sodium [cytosol] + 2 H+ [periplasm] => 2 H+ [cytosol] + Sodium [periplasm]. Sodium proton antiporter (H:NA is 2) (periplasm), encoded by WP_066798109.1.
- Sodium [cytosol] + H+ [periplasm] => H+ [cytosol] + Sodium [periplasm]. Sodium transport out via proton antiport (cytoplasm to periplasm), encoded by WP_066798854.1 or WP_066799592.1 or WP_083942852.1.
- Ammonium [periplasm] <=> Ammonium [cytosol]. Ammonia reversible transport (periplasm), encoded by WP_066798255.1 (can also be spontaneous).
- Nickel [cytosol] + H+ [periplasm] => H+ [cytosol] + Nickel [periplasm]. Nickle (Ni+2) transport out via proton antiport (periplasm), encoded by WP_066797326.1 or WP_066799861.1 or WP_083942967.1.
- Nitrite [cytosol] + Nitrate [periplasm] => Nitrate [cytosol] + Nitrite [periplasm]. Nitrate transport in via nitrite antiport (periplasm), no gene assigned.
- O2 [periplasm] <=> O2 [cytosol]. O2 transport via diffusion (periplasm), spontaneous (no gene).
- H+ [periplasm] + Phosphate [periplasm] <=> H+ [cytosol] + Phosphate [cytosol]. Phosphate reversible transport via symport (periplasm), encoded by WP_066800864.1.
- ATP [cytosol] + H2O [cytosol] + Sulfate [periplasm] => ADP [cytosol] + H+ [cytosol] + Phosphate [cytosol] + Sulfate [cytosol]. Sulfate transport via ABC system (periplasm) (EC 3.6.3.25), encoded by WP_066800648.1 and WP_066800651.1 and WP_083943163.1.
- Zinc [cytosol] + H+ [periplasm] => H+ [cytosol] + Zinc [periplasm]. Zinc (Zn+2) transport out via proton antiport (periplasm), encoded by WP_066797326.1 or WP_066799861.1 or WP_083942967.1.
- Cadmium [cytosol] + H+ [periplasm] => H+ [cytosol] + Cadmium [periplasm]. Cadmium (Cd+2) transport out via proton antiport (periplasm), encoded by WP_066797326.1 or WP_066799861.1 or WP_083942967.1.
- Cadmium [periplasm] => Cadmium [cytosol]. Cadmium (+2) transport in via permease (no H+), no gene assigned.
- H+ [periplasm] + Potassium [periplasm] => H+ [cytosol] + Potassium [cytosol]. Potassium transport in via proton symport (periplasm), encoded by WP_066795902.1 or WP_083942761.1.
- Potassium [cytosol] + H+ [periplasm] => H+ [cytosol] + Potassium [periplasm]. Potassium transport out via proton antiport (periplasm), encoded by WP_066793711.1 or WP_066798854.1 or WP_066799592.1.